Organism: Dioscorea dumetorum
Source: MapMan bin assignment (PLAZA 5.0)

Genes assigned to this bin (17):
DDU059G0139, DDU059G0278, DDU256G0088, DDU256G0218, DDU273G0096, DDU389G0122, DDU526G0153, DDU565G0108, DDU565G0315, DDU610G0018, DDU693G0897, DDU743G0031, DDU743G0248, DDU815G0021, DDU840G0009, DDU864G0001, DDU874G0019

MapMan bin: Protein modification > phosphorylation > TKL protein kinase superfamily > protein kinase (CrlRLK1)
Identifier: 18.4.1.16
Parent bin: Protein modification > phosphorylation > TKL protein kinase superfamily
